Regulon: LOC107769959 targets (part 1 of 2)
Species: Nicotiana tabacum
Database: PlantRegMap

Genes with the motif in their promoter (2384):
LOC107810024, LOC107780455, LOC107786885, LOC107809469, LOC107819605, LOC107776774, LOC107764107, LOC107823121, LOC107779075, LOC107796001, LOC107807966, LOC107777687, LOC107789087, LOC107805570, LOC107765072, LOC107775243, LOC107798584, LOC107791447, LOC107820916, LOC107780702, LOC107770138, LOC107767205, LOC107785790, LOC107770253, LOC107779012,
LOC107807632, LOC107800666, TRNAW-CCA, LOC107797033, LOC107815492, LOC107791493, LOC107801579, LOC107793361, LOC107776023, LOC107818446, LOC107761270, LOC107769175, LOC107791696, LOC107795022, LOC107783635, LOC107824769, LOC107760187, LOC107797998, LOC107809091, LOC107766998, LOC107799510, LOC107776557, LOC107825353, LOC107760078, LOC107801883,
LOC107818380, LOC107811329, LOC107805323, LOC107808988, LOC107810462, LOC107800417, LOC107815333, LOC107809709, LOC107787835, LOC107792210, LOC107789241, LOC107814618, LOC107778041, LOC107828779, LOC107777592, LOC107770195, LOC107782994, LOC107799338, LOC107810555, LOC107781139, LOC107824696, LOC107809078, LOC107781557, LOC107795513, LOC107765239,
LOC107816501, LOC107791802, LOC107792814, LOC107829671, LOC107775236, LOC107791459, LOC107812782, LOC107776983, LOC107819377, LOC107796394, LOC107817175, LOC107788678, LOC107806217, LOC107769883, LOC107815326, LOC107820682, LOC107785737, LOC107818792, LOC107832150, LOC107795633, LOC107828735, LOC107759116, LOC107830681, LOC107770221, LOC107830469,
LOC107784632, LOC107815218, LOC107783766, LOC107767518, LOC107800191, LOC107805314, TRNAC-GCA, LOC107784584, LOC107763980, LOC107832136, LOC107786858, LOC107821347, LOC107827484, LOC107802219, LOC107792782, LOC107798547, LOC107809705, LOC107788465, LOC107808987, LOC107830390, LOC107776496, LOC107801121, LOC107786847, LOC107827733, LOC107830466,
LOC107806599, LOC107818935, LOC107802258, LOC107830474, LOC107784578, LOC107763195, LOC107801125, LOC107766173, LOC107832837, LOC107759998, LOC107765354, LOC107771065, LOC107826714, LOC107814473, LOC107820671, LOC107824407, LOC107774816, LOC107829206, LOC107817558, LOC107809044, LOC107774908, LOC107811787, LOC107812740, LOC107807752, LOC107797939,
LOC107804277, LOC107820668, LOC107776932, psaB, LOC107816619, LOC107789882, LOC107794219, LOC107783094, LOC107792211, LOC107770300, LOC107806014, LOC107771714, LOC107800950, LOC107780518, LOC107772250, LOC107769268, LOC107768900, LOC107783799, LOC107821222, LOC107829533, LOC107797384, LOC107761636, LOC107799314, LOC107766343, LOC107817133,
LOC107760141, LOC107777034, LOC107814418, LOC107773738, LOC107793795, LOC107774165, LOC107786594, LOC107794676, LOC107769033, LOC107784954, LOC107831708, LOC107806677, LOC107759494, LOC107761511, LOC107811209, LOC107787371, LOC107819697, LOC107801823, LOC107810989, LOC107805832, LOC107821068, LOC107807929, LOC107763243, LOC107789702, LOC107815717,
LOC107801676, LOC107765365, LOC107773414, LOC107797676, LOC107820103, LOC107822190, LOC107788291, LOC107778204, LOC107794834, atp1, LOC107820778, LOC107816562, LOC107794050, LOC107802651, LOC107797097, LOC107775608, LOC107774033, LOC107760124, LOC107811210, LOC107784001, LOC107792237, LOC107759831, LOC107759838, LOC107761141, LOC107777593,
LOC107823673, LOC107764507, LOC107794438, LOC107767298, LOC107761631, LOC107817200, LOC107775837, LOC107828639, LOC107816300, LOC107772146, LOC107788737, LOC107774182, LOC107771491, LOC107765940, LOC107788025, LOC107759541, orf214, LOC107761253, LOC107815623, LOC107814918, LOC107763476, LOC107803083, LOC107794519, LOC107791851, LOC107774538,
LOC107782983, LOC107773670, LOC107787264, LOC107788083, LOC107819565, LOC107759086, LOC107816387, LOC107766871, LOC107784319, LOC107762980, LOC107820214, LOC107825441, LOC107787342, LOC107815976, LOC107807134, LOC107801619, LOC107810261, LOC107773869, LOC107800207, LOC107777934, LOC107826263, LOC107792023, LOC107783058, LOC107763526, LOC107778851,
LOC107778941, LOC107821206, LOC107812947, LOC107759489, LOC107811136, LOC107803424, LOC107764034, LOC107802588, LOC107802828, LOC107824576, LOC107792086, LOC107812409, LOC107794447, LOC107799676, LOC107791402, LOC107788689, LOC107825653, LOC107815366, LOC107776143, LOC107771218, LOC107763851, LOC107780392, LOC107818773, LOC107801562, LOC107764545,
LOC107810621, LOC107810667, LOC107823082, LOC107827609, LOC107777317, LOC107788476, LOC107770252, orf151, LOC107784320, LOC107766569, LOC107787528, LOC107804225, LOC107795222, LOC107787725, LOC107820812, LOC107777654, LOC107811465, LOC107759846, LOC107786332, LOC107822558, LOC107831043, LOC107826057, LOC107828867, LOC107829251, LOC107822613,
LOC107761417, LOC107784088, LOC107771592, LOC107803605, LOC107797277, LOC107760753, LOC107790466, LOC107772075, LOC107783517, LOC107795753, LOC107825851, LOC107770126, LOC107831014, LOC107808044, LOC107813435, LOC107810444, LOC107826134, LOC107812041, LOC107778323, LOC107780859, LOC107794733, LOC107770117, LOC107796533, LOC107803095, LOC107801326,
LOC107810137, LOC107762459, LOC107831138, LOC107832682, LOC107762763, LOC107762673, LOC107815205, LOC107822035, LOC107761967, LOC107775492, LOC107768680, LOC107824754, LOC107770058, LOC107769962, LOC107773340, LOC107782564, LOC107819885, LOC107820731, LOC107796268, LOC107807172, LOC107759436, LOC107803847, LOC107769010, LOC107822191, LOC107801341,
LOC107797042, LOC107778007, LOC107771848, LOC107794557, LOC107816200, LOC107780312, LOC107806733, LOC107770480, LOC107769931, LOC107814755, LOC107790875, LOC107786543, LOC107825070, LOC107810532, LOC107818208, LOC107828067, LOC107798210, LOC107762089, LOC107785358, LOC107769545, LOC107826168, LOC107783525, LOC107781692, LOC107776949, LOC107768157,
LOC107827485, LOC107822536, LOC107802727, LOC107802823, LOC107766241, LOC107788808, LOC107803804, LOC107777327, LOC107779169, LOC107827977, LOC107786289, LOC107824861, LOC107822186, LOC107821213, LOC107782232, LOC107791935, LOC107779767, LOC107806151, LOC107788899, LOC107805404, LOC107771161, LOC107805298, LOC107807212, LOC107830132, LOC107783509,
LOC107779836, LOC107775822, LOC107827413, LOC107767542, LOC107781480, TRNAQ-UUG, LOC107808765, LOC107766444, LOC107765447, LOC107767507, LOC107828134, LOC107820278, LOC107827270, LOC107795997, LOC107779428, LOC107768058, LOC107828590, LOC107809547, LOC107772510, LOC107785945, LOC107792702, LOC107764102, LOC107825366, LOC107810953, LOC107802155,
LOC107782651, LOC107786282, LOC107794279, LOC107794678, LOC107829975, LOC107780646, LOC107823694, LOC107797420, LOC107826039, LOC107760401, LOC107816102, LOC107783560, LOC107766108, LOC107807402, LOC107782669, LOC107779266, LOC107780729, LOC107795555, LOC107798446, LOC107781984, LOC107827999, LOC107799365, LOC107832505, LOC107826027, LOC107790030,
LOC107763387, LOC107785939, LOC107823718, LOC107814756, LOC107805253, LOC107820077, LOC107821099, LOC107781370, LOC107782023, LOC107801863, LOC107805271, LOC107790889, LOC107787220, LOC107770180, LOC107766134, LOC107820861, LOC107767045, LOC107831174, LOC107764000, LOC107811874, LOC107778191, LOC107796901, LOC107771471, LOC107769910, LOC107801145,
LOC107765333, LOC107824225, LOC107822511, LOC107814732, LOC107775183, LOC107829068, LOC107807783, LOC107799383, LOC107789988, LOC107830534, LOC107762308, LOC107802280, LOC107811287, LOC107781137, LOC107784544, LOC107789305, LOC107765456, LOC107796438, LOC107807136, LOC107811332, LOC107822673, LOC107811405, LOC107799667, LOC107802513, LOC107803149,
LOC107794413, LOC107796513, LOC107798011, LOC107763398, LOC107821810, LOC107781207, LOC107772427, LOC107773646, LOC107802585, LOC107772013, LOC107766119, LOC107788326, LOC107766847, LOC107779719, LOC107792028, LOC107778494, LOC107808669, LOC107827352, TRNAD-GUC, LOC107774624, LOC107827212, LOC107793824, LOC107789128, LOC107822649, LOC107826385,
LOC107768682, LOC107769594, LOC107784865, LOC107792108, LOC107821594, LOC107811962, LOC107792805, LOC107822301, LOC107802973, LOC107786284, LOC107807429, LOC107769071, LOC107778878, LOC107807911, LOC107818915, LOC107829142, LOC107781634, LOC107778916, LOC107763318, LOC107796245, LOC107776628, LOC107782289, LOC107810739, LOC107784358, LOC107796748,
LOC107809139, LOC107770746, LOC107759295, LOC107826038, LOC107778788, LOC107804947, LOC107766538, LOC107831547, LOC107793935, LOC107809113, LOC107788244, LOC107817925, LOC107766289, LOC107827918, LOC107791099, LOC107774124, LOC107802586, LOC107820318, LOC107797713, LOC107829362, LOC107828398, LOC107820573, LOC107801615, LOC107786333, LOC107781155,
LOC107759143, LOC107796777, LOC107796876, LOC107781244, LOC107826155, LOC107821210, LOC107766340, LOC107815776, LOC107802454, LOC107773227, LOC107780983, LOC107828210, LOC107770308, LOC107804475, LOC107810002, LOC107762208, LOC107832299, LOC107808813, LOC107766189, LOC107777401, LOC107785366, LOC107769661, LOC107800806, LOC107806377, LOC107762181,
LOC107818849, LOC107799888, LOC107813752, LOC107818865, LOC107822474, LOC107825160, LOC107771727, LOC107789573, LOC107791834, LOC107831454, LOC107805264, LOC107801309, LOC107805014, LOC107784034, LOC107776379, LOC107766521, LOC107776894, TRNAI-AAU, LOC107823067, LOC107807723, LOC107776522, LOC107821030, LOC107815654, LOC107794639, LOC107775435,
LOC107767272, LOC107783187, LOC107827313, LOC107781086, LOC107765023, LOC107818452, LOC107817016, LOC107801653, LOC107810110, LOC107816150, LOC107794579, LOC107771188, LOC107799285, LOC107832214, LOC107773734, LOC107792823, LOC107806637, LOC107759484, LOC107784775, LOC107762888, LOC107820308, LOC107819274, LOC107782039, LOC107785024, LOC107785513,
LOC107792922, LOC107798990, LOC107798073, LOC107830958, LOC107821626, LOC107780562, LOC107785247, LOC107784539, LOC107807588, LOC107806026, LOC107795342, LOC107774138, LOC107799584, LOC107827142, LOC107819685, LOC107803129, LOC107775659, LOC107762890, LOC107790545, LOC107769840, LOC107781874, LOC107762682, LOC107813930, LOC107831045, LOC107775186,
LOC107810774, LOC107811809, LOC107761005, LOC107772428, LOC107795964, LOC107783673, LOC107766663, LOC107785707, LOC107766611, LOC107782340, LOC107814999, LOC107798894, LOC107763434, LOC107798643, LOC107790646, LOC107814932, LOC107824430, LOC107788824, LOC107789562, LOC107777924, LOC107762196, LOC107765035, LOC107791157, LOC107779092, LOC107827320,
LOC107763886, LOC107788925, LOC107817320, LOC107790475, LOC107822651, LOC107826627, LOC107805356, LOC107811949, LOC107782967, LOC107830579, LOC107771462, LOC107817759, LOC107810196, LOC107809974, LOC107800193, LOC107783961, LOC107775442, LOC107828343, LOC107800368, LOC107793957, LOC107799876, LOC107819434, LOC107774687, LOC107822852, LOC107798472,
LOC107800143, LOC107801812, LOC107772652, LOC107803579, LOC107778150, LOC107813517, LOC107797237, LOC107788235, LOC107770822, LOC107792888, LOC107805525, LOC107789134, LOC107824725, LOC107823208, LOC107813036, LOC107775420, LOC107762576, LOC107829552, LOC107824974, LOC107809912, LOC107811234, LOC107768516, LOC107786169, LOC107812022, LOC107830371,
LOC107803969, LOC107785977, LOC107785738, LOC107802031, LOC107810720, LOC107791260, LOC107831192, LOC107798495, LOC107792508, LOC107816563, LOC107783849, LOC107779001, LOC107795577, LOC107809987, LOC107799166, LOC107764666, LOC107823732, LOC107802108, LOC107829054, LOC107793840, LOC107785369, LOC107786697, LOC107771009, LOC107780756, LOC107784538,
LOC107766344, LOC107784291, LOC107767371, LOC107805346, LOC107825388, LOC107781569, LOC107761494, LOC107804929, LOC107799636, LOC107762751, LOC107789516, LOC107810847, LOC107771419, LOC107768482, LOC107767831, LOC107818505, LOC107827304, LOC107787108, LOC107777432, LOC107786435, LOC107762283, LOC107806501, LOC107787179, LOC107798158, LOC107801272,
LOC107796757, LOC107815852, LOC107777202, LOC107798925, LOC107822100, LOC107820307, LOC107787427, LOC107810489, LOC107827513, LOC107823772, LOC107795358, LOC107832016, LOC107773475, LOC107820257, LOC107795663, LOC107796294, LOC107828419, LOC107784172, LOC107831941, LOC107805967, LOC107803696, LOC107759260, LOC107817113, LOC107808465, LOC107805630,
LOC107789879, LOC107760366, LOC107822872, LOC107804452, LOC107818963, LOC107798135, LOC107780750, LOC107803311, LOC107789071, LOC107786893, LOC107809754, LOC107798872, LOC107805049, LOC107763842, LOC107819572, LOC107765326, LOC107804571, LOC107771214, LOC107794571, LOC107774827, LOC107795715, LOC107773028, LOC107763497, LOC107759889, LOC107802626,
LOC107799943, LOC107802213, LOC107800613, LOC107787246, LOC107771591, LOC107822244, LOC107810232, LOC107788388, LOC107798191, LOC107771110, LOC107795801, LOC107763915, LOC107782978, LOC107773320, LOC107822106, LOC107817471, LOC107802313, LOC107782795, LOC107788123, LOC107774295, LOC107782352, LOC107817230, LOC107817041, LOC107811776, LOC107782230,
LOC107821958, LOC107819886, LOC107820644, LOC107790167, LOC107819540, LOC107817969, LOC107807214, LOC107821766, LOC107768469, LOC107823556, LOC107773829, LOC107800964, LOC107820186, LOC107778927, LOC107762363, LOC107786330, LOC107784214, LOC107777392, LOC107783571, LOC107798625, LOC107823321, LOC107774947, LOC107807804, LOC107819766, LOC107803412,
LOC107827435, LOC107800497, LOC107793217, LOC107763329, LOC107812274, LOC107797613, LOC107827657, LOC107818835, LOC107824558, LOC107823222, LOC107777572, LOC107828928, LOC107793395, LOC107762950, LOC107774058, LOC107800257, LOC107769544, LOC107774919, LOC107767395, LOC107797348, LOC107763917, LOC107761304, LOC107771711, LOC107779393, LOC107797470,
LOC107813471, LOC107828420, LOC107798004, LOC107786595, LOC107795369, LOC107759288, LOC107783545, LOC107759186, LOC107799211, LOC107786419, LOC107808800, LOC107818980, LOC107763856, LOC107817539, LOC107810301, LOC107827542, LOC107803572, LOC107824656, LOC107827896, LOC107776881, LOC107781156, LOC107795903, LOC107801304, LOC107761990, LOC107759371,
LOC107818243, LOC107782500, LOC107814761, orf112b, LOC107809770, LOC107822369, LOC107807476, LOC107763197, LOC107804107, LOC107828916, LOC107770741, LOC107821782, LOC107791631, LOC107766211, LOC107822303, LOC107774229, LOC107782169, LOC107803260, LOC107788380, LOC107762319, LOC107763788, LOC107825087, LOC107808165, LOC107767089, LOC107815655,
LOC107795246, LOC107823281, LOC107826936, LOC107815545, LOC107814632, LOC107794797, LOC107760510, LOC107788919, LOC107812519, LOC107817803, LOC107810632, LOC107807845, LOC107784440, LOC107815756, LOC107768749, LOC107784553, LOC107786661, LOC107766937, LOC107763869, LOC107821425, LOC107760731, LOC107782330, LOC107832345, LOC107789281, LOC107821193,
LOC107813327, LOC107816778, LOC107787491, LOC107811667, LOC107810165, LOC107787829, LOC107802315, LOC107801889, LOC107826467, LOC107761542, LOC107761601, LOC107816559, LOC107819669, LOC107764160, LOC107814471, LOC107766695, rps10, LOC107767350, LOC107817951, LOC107820422, LOC107829396, LOC107799015, LOC107762045, LOC107831614, LOC107777123,
LOC107769404, LOC107787712, LOC107784768, LOC107817000, LOC107771535, LOC107770731, LOC107824981, LOC107759340, LOC107790063, LOC107800956, LOC107813713, LOC107795951, LOC107785479, LOC107790624, LOC107827814, LOC107786281, LOC107770885, LOC107763462, LOC107791047, LOC107798734, LOC107763757, LOC107803038, LOC107765067, LOC107784935, LOC107763184,
LOC107783246, LOC107826567, LOC107789902, LOC107811636, LOC107775857, LOC107825698, LOC107791090, LOC107816443, LOC107826844, LOC107809942, LOC107777333, LOC107764898, LOC107771453, LOC107762568, LOC107825153, LOC107797219, LOC107784017, LOC107826555, LOC107830047, LOC107819190, LOC107762079, LOC107815015, LOC107773018, LOC107826283, LOC107774077,
LOC107787691, LOC107790374, LOC107797072, LOC107814791, LOC107804923, LOC107806273, LOC107770990, LOC107810498, LOC107814310, LOC107802301, LOC107787735, LOC107767396, LOC107788023, LOC107780910, LOC107767337, LOC107786895, LOC107763307, LOC107787729, LOC107796521, LOC107803704, LOC107782949, LOC107813251, LOC107762917, LOC107776431, LOC107819505,
LOC107810745, LOC107775953, LOC107822539, LOC107832512, LOC107784167, LOC107815075, LOC107764286, LOC107809921, LOC107760512, LOC107806149, LOC107800338, orf105, LOC107763963, LOC107774423, LOC107823776, LOC107763705, LOC107791494, LOC107768390, cox1, LOC107781247, LOC107807354, LOC107793254, LOC107802603, LOC107767320, LOC107765821,
LOC107823620, LOC107795598, LOC107766939, LOC107763938, LOC107762923, LOC107823507, LOC107781211, LOC107785852, LOC107784200, LOC107770611, LOC107791435, LOC107792229, LOC107793930, LOC107813278, LOC107776811, LOC107817598, LOC107762387, LOC107789690, LOC107789517, LOC107795436, LOC107823937, LOC107791390, LOC107763502, LOC107801903, LOC107766156,
LOC107764188, LOC107771558, LOC107770846, LOC107775441, LOC107794172, LOC107795974, LOC107763223, LOC107797928, LOC107821655, LOC107808361, LOC107762716, LOC107793733, LOC107803006, LOC107776835, LOC107771571, LOC107824011, LOC107791823, LOC107781275, LOC107772495, LOC107830197, LOC107812990, LOC107822060, LOC107759150, LOC107815643, LOC107822591
